One subsystem of AGORA2 Leuconostoc gelidum KCTC 3527, a genome-scale metabolic model of Leuconostoc gelidum KCTC 3527, version 2.01: 3 reactions and 5 genes.
Reactions are grouped by the subsystem they have in other AGORA2 strains.

- Biotin amide + H2O <-> Biotin + Ammonium in the cytoplasm. Biotin-amide amidohydrolase, encoded by EUI_RS0106110.
- Holocarboxylase (biotin covalent bound to Lys residue of apoC) + ATP + Bicarbonate -> ADP + Carboxybiotin-carboxyl-carrier protein + H+ + phosphate in the cytoplasm. biotin-carboxyl-carrier-protein:carbon-dioxide ligase (ADP-forming), encoded by (unknown gene and EUI_RS0100820 and EUI_RS0103350 and EUI_RS0100810) or WP_010017332.1.
- Biocytin + H2O -> Biotin + L-lysine in the cytoplasm. Biotinidase (Biotin) (EC 3.5.1.12), encoded by EUI_RS0106110. MetaNetX MNXR96331.

Genes: EUI_RS0106110, EUI_RS0100820, EUI_RS0103350, EUI_RS0100810, WP_010017332.1

Subsystem: Biotin metabolism